queuosine biosynthesis II (queuine salvage)

Organism: Prunus avium
Source: SweetcherryCyc enzyme list, placed on PMN pathways by enzyme name (computationally predicted pathway/genome database)

Reactions in order:
1. queuine + a guanine34 in tRNA => a queuosine34 in tRNA + guanine (EC 2.4.2.64; QUEUOSINE-TRNA-RIBOSYLTRANSFERASE-RXN)
   enzyme: tRNA-guanine(34) transglycosylase, encoded by PAV_SC0000257.1_G240.1.MK, PAV_SC0000502.1_G510.1.MK

Genes (2): PAV_SC0000257.1_G240.1.MK, PAV_SC0000502.1_G510.1.MK

Identifier: PWY-8105
Pathway class: Queuosine Biosynthesis and Salvage
Evidence in the reference record: computational
